# MLOC_38232 targets

Organism: Hordeum vulgare
Source: PlantRegMap
Method: promoter motif matches that lie in conserved elements or pass the FunTFBS conservation filter

Targets with a functional binding site (FunTFBS) (2):
MLOC_14351, MLOC_63607

Targets with a motif in a conserved element (4):
EPlHVUG00000010009, EPlHVUG00000010059, MLOC_22542, MLOC_60795
